Organism: Pan paniscus
Source: Rat Genome Database Pathway Ontology annotations
Evidence codes: ISO sequence orthology

Genes annotated directly (9):
- NFATC2 (nuclear factor of activated T cells 2): ISO PMID:15336966
- NFATC3 (nuclear factor of activated T cells 3): ISO PMID:15336966
- NFATC4 (nuclear factor of activated T cells 4): ISO PMID:15336966
- PPP3CA (protein phosphatase 3 catalytic subunit alpha): ISO PMID:15336966
- PPP3CB (protein phosphatase 3 catalytic subunit beta): ISO PMID:15336966
- PPP3CC (protein phosphatase 3 catalytic subunit gamma): ISO PMID:15336966
- PPP3R1 (protein phosphatase 3 regulatory subunit B, alpha): ISO PMID:15336966
- PPP3R2 (protein phosphatase 3 regulatory subunit B, beta): ISO PMID:15336966
- RCAN1 (regulator of calcineurin 1): ISO PMID:16415348

Pathway: calcineurin signaling pathway
Calcineurin - a calcium/calmodulin dependent serine/threonine phosphatase - plays important regulatory roles in cardiac muscle growth and differentiation, memory processes and apoptosis.
Identifier: PW:0000315
Parent terms: is a calcium/calmodulin dependent signaling pathway; is a serine/threonine-specific phosphatase mediated signaling pathway
